# DNA damage response > nucleotide excision repair (NER) > global genome nucleotide excision repair (GG-NER)

Organism: Lactuca sativa
Source: MapMan bin assignment (PLAZA 5.0)

DNA damage response > nucleotide excision repair (NER) > global genome nucleotide excision repair (GG-NER) > multifunctional centrin (CEN1/2) (1):
Lsat_1_v5_gn_5_159601

DNA damage response > nucleotide excision repair (NER) > global genome nucleotide excision repair (GG-NER) > DNA repair protein (XPC) (1):
- Lsat_1_v5_gn_2_69340

DNA damage response > nucleotide excision repair (NER) > global genome nucleotide excision repair (GG-NER) > UV-damaged DNA-binding protein (UV-DDB) heterodimer (2):
- Lsat_1_v5_gn_5_171361
- Lsat_1_v5_gn_7_31981

Identifier: 14.6.1
Parent bin: DNA damage response > nucleotide excision repair (NER)
Child terms with annotated genes: DNA damage response > nucleotide excision repair (NER) > global genome nucleotide excision repair (GG-NER) > multifunctional centrin (CEN1/2) (1); DNA damage response > nucleotide excision repair (NER) > global genome nucleotide excision repair (GG-NER) > DNA repair protein (XPC) (1); DNA damage response > nucleotide excision repair (NER) > global genome nucleotide excision repair (GG-NER) > UV-damaged DNA-binding protein (UV-DDB) heterodimer (2)
